# immunodeficiency 35

Organism: Mus musculus
Source: Rat Genome Database disease ontology annotations
Evidence codes: ISO sequence orthology

A primary immunodeficiency disease characterized by increased susceptibility to mycobacterial infection after BCG vaccination and impaired cellular responses to IL-12, IFN-alpha/beta, IL-23, and IL-10 that has material basis in homozygous or compound heterozygous mutation in the TYK2 gene on chromosome 19p13.2.

Genes annotated directly (1):
- Tyk2 (tyrosine kinase 2): ISO from CTD; ISO from OMIM; ISO from ClinVar PMID:14500783

Identifier: DOID:0111989
Synonyms: autosomal recessive HIES with atypical mycobacteriosis; autosomal recessiv HIES with atypical mycobacteriosis; Hyper-IgE Syndrome with Atypical Mycobacteriosis, Autosomal Recessive; IMD35; susceptibility to infection due to TYK2 deficiency; TYK2 Deficiency
Parent terms: is a autosomal recessive disease; is a hyper IgE syndrome; is a primary immunodeficiency disease
